1-deoxy-D-xylulose 5-phosphate biosynthesis in Pseudomonas kuykendallii

Class: Metabolic intermediate biosynthesis. Proteins placed by automatic annotation (unreviewed entries).

Sub-pathway: 1-deoxy-D-xylulose 5-phosphate from D-glyceraldehyde 3-phosphate and pyruvate
Step 1 of 1: 1-deoxy-D-xylulose-5-phosphate synthase (EC 2.2.1.7). Genes: dxs (SAMN05216287_1097, A0A1H2V3A3)
  D-glyceraldehyde 3-phosphate + pyruvate + H(+) = 1-deoxy-D-xylulose 5-phosphate + CO2 [RHEA:12605]
